# Amino acid metabolism > biosynthesis > shikimate family > tryptophan > anthranilate synthase heterodimer

Organism: Cenchrus purpureus
Source: MapMan bin assignment (PLAZA 5.0)

Amino acid metabolism > biosynthesis > shikimate family > tryptophan > anthranilate synthase heterodimer > subunit alpha (4):
- GWHGAORA050332
- GWHGAORA027037
- GWHGAORA020354
- GWHGAORA055388

Amino acid metabolism > biosynthesis > shikimate family > tryptophan > anthranilate synthase heterodimer > subunit beta (6):
- GWHGAORA019429
- GWHGAORA022688
- GWHGAORA061877
- GWHGAORA061922
- GWHGAORA051195
- GWHGAORA019396

Identifier: 4.1.5.3.1
Parent bin: Amino acid metabolism > biosynthesis > shikimate family > tryptophan
Child terms with annotated genes: Amino acid metabolism > biosynthesis > shikimate family > tryptophan > anthranilate synthase heterodimer > subunit alpha (4); Amino acid metabolism > biosynthesis > shikimate family > tryptophan > anthranilate synthase heterodimer > subunit beta (6)
